# Tryptophan metabolism - Nitrospira moscoviensis
KEGG pathway nmv00380
Organism: Nitrospira moscoviensis (Prokaryotes > Bacteria > Nitrospirota > Nitrospira)
The steps and any description are KEGG's general ones. This genome's genes are matched to them by orthology.
Class: Metabolism > Amino acid metabolism

Reactions:
- L-Tryptophan => L-Formylkynurenine. L-Tryptophan + Oxygen <=> L-Formylkynurenine (R00678, EC 1.13.11.52). Catalysed by indoleamine 2,3-dioxygenase: NITMOv2_0702.
- L-Formylkynurenine => L-Kynurenine. L-Formylkynurenine + H2O <=> Formate + L-Kynurenine (R01959, EC 3.5.1.9). Catalysed by arylformamidase: NITMOv2_3895.
- 3-Hydroxyanthranilate => Cinnavalininate. 2 3-Hydroxyanthranilate + 4 Oxygen <=> Cinnavalininate + 2 Superoxide + 2 Hydrogen peroxide + 2 H+ (R02670, EC 1.11.1.6). Catalysed by catalase: katA (NITMOv2_0085), katA (NITMOv2_4696).
- Formylanthranilate => Anthranilate. Formylanthranilate + H2O <=> Formate + Anthranilate (R00988, EC 3.5.1.9). Catalysed by arylformamidase: NITMOv2_3895.
- 3-Hydroxykynurenamine => 4,8-Dihydroxyquinoline. 3-Hydroxykynurenamine + Oxygen <=> 4,8-Dihydroxyquinoline + Ammonia + Hydrogen peroxide (R04907, EC 1.4.3.4). Catalysed by monoamine oxidase: NITMOv2_3613.
- 2-Oxoadipate => Glutaryl-CoA. 2-Oxoadipate + CoA + NAD+ <=> Glutaryl-CoA + CO2 + NADH + H+ (R01933, EC 1.2.1.-). Catalysed by dihydrolipoyl dehydrogenase: lpd (NITMOv2_1820), lpd (NITMOv2_4051).
- Acetoacetyl-CoA => Acetyl-CoA. 2 Acetyl-CoA <=> CoA + Acetoacetyl-CoA (R00238, EC 2.3.1.9). Catalysed by acetyl-CoA C-acetyltransferase: atoB (NITMOv2_0057).
- 5-Hydroxy-L-tryptophan => 5-Hydroxy-N-formylkynurenine. 5-Hydroxy-L-tryptophan + Oxygen <=> 5-Hydroxy-N-formylkynurenine (R02702, EC 1.13.11.52). Catalysed by indoleamine 2,3-dioxygenase: NITMOv2_0702.
- 5-Hydroxy-N-formylkynurenine => 5-Hydroxykynurenine. 5-Hydroxy-N-formylkynurenine + H2O <=> 5-Hydroxykynurenine + Formate (R04911, EC 3.5.1.9). Catalysed by arylformamidase: NITMOv2_3895.
- 5-Hydroxykynurenamine => 4,6-Dihydroxyquinoline. 5-Hydroxykynurenamine + H2O + Oxygen <=> 4,6-Dihydroxyquinoline + Ammonia + Hydrogen peroxide + H2O (R04908, EC 1.4.3.4). Catalysed by monoamine oxidase: NITMOv2_3613.
- Serotonin => 5-Hydroxyindoleacetaldehyde. Serotonin + H2O + Oxygen <=> 5-Hydroxyindoleacetaldehyde + Ammonia + Hydrogen peroxide (R02908, EC 1.4.3.4). Catalysed by monoamine oxidase: NITMOv2_3613.
- Serotonin => Formyl-5-hydroxykynurenamine. Serotonin + Oxygen <=> Formyl-5-hydroxykynurenamine (R02909, EC 1.13.11.52). Catalysed by indoleamine 2,3-dioxygenase: NITMOv2_0702.
- Melatonin => Formyl-N-acetyl-5-methoxykynurenamine. Melatonin + Oxygen <=> Formyl-N-acetyl-5-methoxykynurenamine (R03628, EC 1.13.11.52). Catalysed by indoleamine 2,3-dioxygenase: NITMOv2_0702.
- Tryptamine => Indole-3-acetaldehyde. Tryptamine + H2O + Oxygen <=> Indole-3-acetaldehyde + Ammonia + Hydrogen peroxide (R02173, EC 1.4.3.4). Catalysed by monoamine oxidase: NITMOv2_3613.
